Pathway: Propanoate metabolism - Pseudomonadaceae bacterium T75
KEGG pathway pbau00640
Organism: Pseudomonadaceae bacterium T75 (Prokaryotes > Bacteria > other Gammaproteobacteria > unclassified Pseudomonadaceae)
Projected from a reference pathway through KEGG orthologs, so not all of it need apply to this organism.
Class: Metabolism > Carbohydrate metabolism

[Methylcitrate cycle (module M00982, complete in this genome)]
(1) Oxaloacetate + Propanoyl-CoA <=> 2-Methylcitrate. 2-Methylcitrate + CoA <=> Propanoyl-CoA + Oxaloacetate + H2O (R00931, EC 2.3.3.5). Catalysed by 2-methylcitrate synthase: prpC (OS670_03685).
(2) 2-Methylcitrate => 2-Methyl-trans-aconitate. 2-Methylcitrate <=> 2-Methyl-trans-aconitate + H2O (R11263, EC 4.2.1.117). Catalysed by 2-methylcitrate dehydratase (2-methyl-trans-aconitate forming): acnD (OS670_03680).
(3) 2-Methyl-trans-aconitate <=> (Z)-But-2-ene-1,2,3-tricarboxylate (R11264, EC 5.3.3.-). Catalysed by 2-methylaconitate isomerase: prpF (OS670_03675).
(4) (Z)-But-2-ene-1,2,3-tricarboxylate <=> (2S,3R)-3-Hydroxybutane-1,2,3-tricarboxylate. (2S,3R)-3-Hydroxybutane-1,2,3-tricarboxylate <=> (Z)-But-2-ene-1,2,3-tricarboxylate + H2O (R04425, EC 4.2.1.99). Catalysed by aconitate hydratase 2 / 2-methylisocitrate dehydratase: acnB (OS670_03630); aconitate hydratase A / 2-methylisocitrate dehydratase: acnA (OS670_04745).
(5) (2S,3R)-3-Hydroxybutane-1,2,3-tricarboxylate <=> Succinate. (2S,3R)-3-Hydroxybutane-1,2,3-tricarboxylate <=> Pyruvate + Succinate (R00409, EC 4.1.3.30). Catalysed by isocitrate/methylisocitrate lyase: OS670_04710; methylisocitrate lyase: prpB (OS670_03690).
(6) Succinate => Fumarate. Quinone + Succinate <=> Hydroquinone + Fumarate (R02164, EC 1.3.5.1). Catalysed by succinate dehydrogenase flavoprotein subunit: sdhA (OS670_05200); succinate dehydrogenase iron-sulfur subunit: OS670_05195, OS670_13800; succinate dehydrogenase cytochrome b subunit: sdhC (OS670_05210); succinate dehydrogenase membrane anchor subunit: sdhD (OS670_05205).
(7) Fumarate => (S)-Malate. (S)-Malate <=> Fumarate + H2O (R01082, EC 4.2.1.2). Catalysed by fumarate hydratase, class I: OS670_08020; fumarate hydratase, class II: OS670_05830.
(8) (S)-Malate => Oxaloacetate. (S)-Malate + Quinone <=> Oxaloacetate + Hydroquinone (R00361, EC 1.1.5.4). Catalysed by malate dehydrogenase (quinone): OS670_09070, mqo (OS670_17485).

[Dimethylsulfoniopropionate (DMSP) degradation, cleavage pathway, DMSP => acetyl-CoA (module M00991, partly present)]
(1) S,S-Dimethyl-beta-propiothetin => Dimethyl sulfide + 3-Hydroxypropanoate. Reaction R13452. No gene is listed for this step.
(2) 3-Hydroxypropanoate <=> 3-Oxopropanoate (R13457). Catalysed by 3-hydroxypropionate dehydrogenase: OS670_10230.
(3) 3-Oxopropanoate => Acetyl-CoA. 3-Oxopropanoate + CoA + NAD+ <=> Acetyl-CoA + CO2 + NADH + H+ (R00705, EC 1.2.1.18, 1.2.1.27). Catalysed by malonate-semialdehyde dehydrogenase (acetylating) / methylmalonate-semialdehyde dehydrogenase: OS670_03035, OS670_10225. Alternatively: 3-Oxopropanoate + CoA + NADP+ <=> Acetyl-CoA + CO2 + NADPH + H+ (R00706, EC 1.2.1.18). Catalysed by malonate-semialdehyde dehydrogenase (acetylating) / methylmalonate-semialdehyde dehydrogenase: OS670_03035, OS670_10225.

[Further reactions]
  Propanoyl-CoA <=> Propenoyl-CoA. Electron-transferring flavoprotein + Propanoyl-CoA <=> Reduced electron-transferring flavoprotein + Propenoyl-CoA (R04432, EC 1.3.8.1). Catalysed by butyryl-CoA dehydrogenase: OS670_03055.
  Propenoyl-CoA <=> 3-Hydroxypropionyl-CoA. 3-Hydroxypropionyl-CoA <=> Propenoyl-CoA + H2O (R03045, EC 4.2.1.17). Catalysed by 3-hydroxyacyl-CoA dehydrogenase / enoyl-CoA hydratase / 3-hydroxybutyryl-CoA epimerase / enoyl-CoA isomerase: fadB (OS670_05625).
  Propanoyl-CoA <=> Propionyladenylate. Propionyladenylate + CoA <=> AMP + Propanoyl-CoA (R00926, EC 6.2.1.1). Catalysed by acetyl-CoA synthetase: acs (OS670_05700).
  Propionyladenylate <=> Propanoate. ATP + Propanoate <=> Diphosphate + Propionyladenylate (R01354, EC 6.2.1.1). Catalysed by acetyl-CoA synthetase: acs.
  Propanoyl phosphate <=> Propanoyl-CoA. Propanoyl-CoA + Orthophosphate <=> Propanoyl phosphate + CoA (R00921, EC 2.3.1.8). Catalysed by phosphate acetyltransferase: pta (OS670_17580).
  Enzyme N6-(dihydrolipoyl)lysine => Enzyme N6-(lipoyl)lysine. Enzyme N6-(dihydrolipoyl)lysine + NAD+ <=> Enzyme N6-(lipoyl)lysine + NADH + H+ (R07618, EC 1.8.1.4). Catalysed by dihydrolipoyl dehydrogenase: lpdA (OS670_05180).
  Propanoate <=> Propanoyl phosphate. ATP + Propanoate <=> ADP + Propanoyl phosphate (R01353, EC 2.7.2.1). Catalysed by acetate kinase: OS670_17585.
  Propenoyl-CoA => Propanoyl-CoA. Propanoyl-CoA + NADP+ <=> Propenoyl-CoA + NADPH + H+ (R00919, EC 1.3.1.-). Catalysed by acrylyl-CoA reductase (NADPH): OS670_01565, OS670_03285.
  3-Oxopropanoate <=> beta-Alanine. L-Alanine + 3-Oxopropanoate <=> Pyruvate + beta-Alanine (R00907, EC 2.6.1.18). Catalysed by beta-alanine--pyruvate transaminase: OS670_13500.
  Acetyl-CoA => Malonyl-CoA. ATP + Acetyl-CoA + HCO3- <=> ADP + Orthophosphate + Malonyl-CoA (R00742, EC 6.4.1.2). Catalysed by acetyl-CoA carboxylase, biotin carboxylase subunit: accC (OS670_08160); acetyl-CoA carboxylase carboxyl transferase subunit alpha: OS670_18620; acetyl-CoA carboxylase carboxyl transferase subunit beta: accD (OS670_05365); acetyl-CoA carboxylase biotin carboxyl carrier protein: accB (OS670_08155).
  (S)-Methylmalonate semialdehyde => Propanoyl-CoA. (S)-Methylmalonate semialdehyde + CoA + NAD+ <=> Propanoyl-CoA + CO2 + NADH + H+ (R00935, EC 1.2.1.27). Catalysed by malonate-semialdehyde dehydrogenase (acetylating) / methylmalonate-semialdehyde dehydrogenase: OS670_03035, OS670_10225.
  Succinate <=> Succinyl-CoA. ATP + Succinate + CoA <=> ADP + Orthophosphate + Succinyl-CoA (R00405, EC 6.2.1.5). Catalysed by succinyl-CoA synthetase alpha subunit: sucD (OS670_05170); succinyl-CoA synthetase beta subunit: sucC (OS670_05175).
  Glycerone phosphate => Methylglyoxal. Glycerone phosphate <=> Methylglyoxal + Orthophosphate (R01016, EC 4.2.3.3). Catalysed by methylglyoxal synthase: OS670_04970.

[Modules complete in this genome]
  Methylcitrate cycle (M00982)
